A KEGG organism pathway
Organism: Bacillus paralicheniformis (Prokaryotes > Bacteria > Bacilli > Bacillus)
Derived from the reference map by orthology, which does not show that the pathway is active here.

[Reactions]
5-Oxoproline => L-Glutamate. ATP + 5-Oxoproline + 2 H2O <=> ADP + Orthophosphate + L-Glutamate (R00251, EC 3.5.2.9). Catalysed by 5-oxoprolinase (ATP-hydrolysing) subunit A: ycsF (BaLi_c05180).
Glutathione => Glutathione disulfide. Hydrogen peroxide + 2 Glutathione <=> Glutathione disulfide + 2 H2O (R00274, EC 1.11.1.9). Catalysed by glutathione peroxidase: bsaA (BaLi_c24150).
Glutathione => Cys-Gly + L-Glutamate. Glutathione + H2O <=> Cys-Gly + L-Glutamate (R00494, EC 3.4.19.13). Catalysed by gamma-glutamyltranspeptidase / glutathione hydrolase: ggt (BaLi_c15060), ywrD (BaLi_c38630).
Cys-Gly => Glycine + L-Cysteine. Cys-Gly + H2O <=> L-Cysteine + Glycine (R00899, EC 3.4.11.1). Catalysed by leucyl aminopeptidase: pepA (BaLi_c34560).
Glutathione + L-Amino acid => (5-L-Glutamyl)-L-amino acid + Cys-Gly. Glutathione + L-Amino acid <=> Cys-Gly + (5-L-Glutamyl)-L-amino acid (R01262, EC 2.3.2.2). Catalysed by gamma-glutamyltranspeptidase / glutathione hydrolase: ggt, ywrD.
R-S-Glutathione => R-S-Cysteinylglycine + L-Glutamate. R-S-Glutathione + H2O <=> R-S-Cysteinylglycine + L-Glutamate (R03916, EC 2.3.2.2). Catalysed by gamma-glutamyltranspeptidase / glutathione hydrolase: ggt, ywrD.
R-S-Cysteinylglycine => S-Substituted L-cysteine + Glycine. R-S-Cysteinylglycine + H2O <=> S-Substituted L-cysteine + Glycine (R04951, EC 3.4.11.1). Catalysed by leucyl aminopeptidase: pepA.
NADP+ => NADPH. Isocitrate + NADP+ <=> 2-Oxoglutarate + CO2 + NADPH + H+ (R00267, EC 1.1.1.42). Catalysed by isocitrate dehydrogenase: icd (BaLi_c31420).
NADP+ => NADPH. 6-Phospho-D-gluconate + NADP+ <=> D-Ribulose 5-phosphate + CO2 + NADPH + H+ (R01528, EC 1.1.1.44). Catalysed by 6-phosphogluconate dehydrogenase: gndA (BaLi_c26520), gntZ (BaLi_c42830).
NADP+ => NADPH. beta-D-Glucose 6-phosphate + NADP+ <=> D-Glucono-1,5-lactone 6-phosphate + NADPH + H+ (R02736, EC 1.1.1.363, 1.1.1.49). Catalysed by glucose-6-phosphate 1-dehydrogenase: zwf (BaLi_c26410).
Putrescine => Spermidine. S-Adenosylmethioninamine + Putrescine <=> 5'-Methylthioadenosine + Spermidine (R01920, EC 2.5.1.16). Catalysed by spermidine synthase: speE (BaLi_c39910).
Cadaverine => Aminopropylcadaverine. S-Adenosylmethioninamine + Cadaverine <=> 5'-Methylthioadenosine + Aminopropylcadaverine (R08359, EC 2.5.1.16). Catalysed by spermidine synthase: speE.

Name of this pathway: Glutathione metabolism - Bacillus paralicheniformis
KEGG pathway blh00480
Class: Metabolism > Metabolism of other amino acids
